# Degradation of flavonoids - Agrobacterium vaccinii
KEGG pathway avq00946
Organism: Agrobacterium vaccinii (Prokaryotes > Bacteria > Alphaproteobacteria > Agrobacterium)
Projected from a reference pathway through KEGG orthologs, so not all of it need apply to this organism.
Class: Metabolism > Biosynthesis of other secondary metabolites

Reactions:
- Daidzin => Daidzein. Daidzin + H2O <=> Daidzein + beta-D-Glucose (R13051, EC 3.2.1.21). Catalysed by beta-glucosidase: HRR99_16235.
- Genistin => Genistein. Genistin + H2O <=> Genistein + beta-D-Glucose (R13052, EC 3.2.1.21). Catalysed by beta-glucosidase: HRR99_16235.
- Isoquercitrin => Quercetin. Isoquercitrin + H2O <=> Quercetin + beta-D-Glucose (R13065, EC 3.2.1.21). Catalysed by beta-glucosidase: HRR99_16235.
- Naringenin 7-O-beta-D-glucoside => Naringenin. Naringenin 7-O-beta-D-glucoside + H2O <=> Naringenin + beta-D-Glucose (R13081, EC 3.2.1.21). Catalysed by beta-glucosidase: HRR99_16235.
